Organism: Victivallis lenta. Proteins placed by automatic annotation (unreviewed entries).

Sub-pathway: L-homoserine from L-aspartate
Step 1 of 3: aspartate kinase (EC 2.7.2.4). Genes: FYJ85_12175 (A0A844G4G7)
  L-aspartate + ATP = 4-phospho-L-aspartate + ADP [RHEA:23776]
Step 2 of 3: aspartate-semialdehyde dehydrogenase (EC 1.2.1.11). Genes: asd (FYJ85_18290, A0A844G9B8)
  L-aspartate 4-semialdehyde + phosphate + NADP(+) = 4-phospho-L-aspartate + NADPH + H(+) [RHEA:24284]
Step 3 of 3: homoserine dehydrogenase (EC 1.1.1.3). Genes: FYJ85_12180 (A0A844G356)
  L-homoserine + NADP(+) = L-aspartate 4-semialdehyde + NADPH + H(+) [RHEA:15761]

Sub-pathway: L-methionine from L-homocysteine (MetH route)
Step 1 of 1: methionine synthase (EC 2.1.1.13). Genes: FYJ85_10755 (A0A844G4U2)
  (6S)-5-methyl-5,6,7,8-tetrahydrofolate + L-homocysteine = (6S)-5,6,7,8-tetrahydrofolate + L-methionine [RHEA:11172]

Sub-pathway: O-acetyl-L-homoserine from L-homoserine
Step 1 of 1: homoserine O-acetyltransferase (EC 2.3.1.31). Genes: metXA (FYJ85_03315, A0A844FZB8)
  L-homoserine + acetyl-CoA = O-acetyl-L-homoserine + CoA [RHEA:13701]

Pathway: L-methionine biosynthesis via de novo pathway (amino-acid biosynthesis) in Victivallis lenta.
